LPS lipid A biosynthesis in Pedosphaera parvula Ellin514

Class: Bacterial outer membrane biogenesis. Proteins placed by automatic annotation (unreviewed entries).

Member: UDP-3-O-(3-hydroxymyristoyl)glucosamine N-acyltransferase (EC 2.3.1.191). Genes: lpxD (Cflav_PD0364, B9XRY0)
  a UDP-3-O-[(3R)-3-hydroxyacyl]-alpha-D-glucosamine + a (3R)-hydroxyacyl-[ACP] = a UDP-2-N,3-O-bis[(3R)-3-hydroxyacyl]-alpha-D-glucosamine + holo-[ACP] + H(+) [RHEA:53836]
